EMBL GEMs Desulfarculus baarsii DSM 2075: Inorganic Ion Transport and Metabolism
Organism: Desulfarculus baarsii DSM 2075
22 reactions and 18 genes.
The model file names no subsystems; reactions are grouped by the subsystem or pathway that their identifiers have in BiGG, VMH, KEGG or MetaCyc, so a group may be only a fragment of its pathway.

1. Calcium / sodium antiporter (1:1) (CAt6pp)
   Calcium [cytosol] + Sodium [periplasm] <=> Sodium [cytosol] + Calcium [periplasm]
   Genes: WP_013259978.1

2. Cadmium (+2) transport in via permease (no H+) (CD2tpp)
   Cadmium [periplasm] => Cadmium [cytosol]

3. Chloride transport out via proton antiport (2:1) (periplasm) (CLt3_2pp)
   H+ [cytosol] + 2 Chloride [periplasm] => 2 Chloride [cytosol] + H+ [periplasm]

4. Cobalt transport in via permease (no H+) (COBALT2tpp)
   Co2+ [periplasm] => Co2+ [cytosol]

5. Copper (Cu+2) ABC transporter (periplasm) (CU2abcpp), EC 3.6.3.4
   ATP [cytosol] + Cu2+ [cytosol] + H2O [cytosol] => ADP [cytosol] + H+ [cytosol] + Phosphate [cytosol] + Cu2+ [periplasm]
   Genes: WP_013257373.1

6. Iron (II) transport via ABC system (periplasm) (FE2abcpp)
   ATP [cytosol] + H2O [cytosol] + Fe2+ [periplasm] => ADP [cytosol] + Fe2+ [cytosol] + H+ [cytosol] + Phosphate [cytosol]
   Genes: WP_013257371.1 or WP_013259177.1

7. Fe-enterobactin transport via ABC system (periplasm) (FEENTERabcpp), EC 3.6.3.34
   ATP [cytosol] + H2O [cytosol] + Fe-enterobactin [periplasm] => ADP [cytosol] + Fe-enterobactin [cytosol] + H+ [cytosol] + Phosphate [cytosol]

8. Fe-enterobactin reduction (Fe(III)-unloading) (FEENTERR2)
   2 Fe-enterobactin + Reduced FMN => 2 Enterochelin + 2 Fe2+ + FMN + 2 H+  (cytosol)

9. Enterochelin transport (secretion periplasm) (FEENTERtex)
   Enterochelin [periplasm] + H+ [periplasm] => H+ [cytosol] + Enterochelin [extracellular space]

10. Magnesium (Mg+2) ABC transporter (ubtake, periplasm) (MG2uabcpp), EC 3.6.3.2
   ATP [cytosol] + H2O [cytosol] + Magnesium [periplasm] => ADP [cytosol] + H+ [cytosol] + Magnesium [cytosol] + Phosphate [cytosol]
   Genes: WP_013258705.1

11. Manganese transport in via permease (no H+) (MN2tpp)
   Mn2+ [periplasm] => Mn2+ [cytosol]

12. Manganese Mn2 transport via ABC system periplasm (MNabc_1), EC 3.6.3.35
   ATP [cytosol] + H2O [cytosol] + Mn2+ [periplasm] => ADP [cytosol] + H+ [cytosol] + Mn2+ [cytosol] + Phosphate [cytosol]

13. Molybdate transport via ABC system (periplasm) (MOBDabcpp), EC 3.6.3.29
   ATP [cytosol] + H2O [cytosol] + Molybdate [periplasm] => ADP [cytosol] + H+ [cytosol] + Molybdate [cytosol] + Phosphate [cytosol]
   Genes: WP_013258089.1 and WP_043815318.1 and WP_043815320.1

14. Sodium transport out via proton antiport (cytoplasm to periplasm) (NAt3pp)
   Sodium [cytosol] + H+ [periplasm] => H+ [cytosol] + Sodium [periplasm]
   Genes: WP_013258384.1

15. Ammonia reversible transport (periplasm) (NH4tpp)
   Ammonium [periplasm] <=> Ammonium [cytosol]
   Genes: WP_013257700.1 (can also be spontaneous)

16. Salmochelin S4 Fe III transport via ABC system periplasm (SALCHS4FEabcpp)
   ATP [cytosol] + H2O [cytosol] + Salmochelin-S4-Fe-III [periplasm] => ADP [cytosol] + H+ [cytosol] + Phosphate [cytosol] + Salmochelin-S4-Fe-III [cytosol]

17. Salmochelin S4 Fe III reduction Fe III unloading (SALCHS4FER2)
   Reduced FMN + 2 Salmochelin-S4-Fe-III => 2 Fe2+ + FMN + 2 H+ + 2 Salmochelin-S4  (cytosol)

18. Salmochelin S4 transport secretion periplasm (SALCHS4tex)
   H+ [periplasm] + Salmochelin-S4 [periplasm] => H+ [cytosol] + Salmochelin-S4 [extracellular space]

19. Sulfate transport via ABC system (periplasm) (SULabcpp), EC 3.6.3.25
   ATP [cytosol] + H2O [cytosol] + Sulfate [periplasm] => ADP [cytosol] + H+ [cytosol] + Phosphate [cytosol] + Sulfate [cytosol]
   Genes: WP_013258089.1 and WP_043815318.1 and WP_043815320.1

20. Zinc (Zn+2) transport via ABC system (periplasm) (ZNabcpp), EC 3.6.3.5
   ATP [cytosol] + H2O [cytosol] + Zinc [periplasm] => ADP [cytosol] + H+ [cytosol] + Phosphate [cytosol] + Zinc [cytosol]
   Genes: WP_013257430.1 and WP_013257431.1 and WP_050762206.1

21. Potassium transport in via proton symport (periplasm) (Kt2pp)
   H+ [periplasm] + Potassium [periplasm] => H+ [cytosol] + Potassium [cytosol]
   Genes: WP_013257437.1 or WP_013257906.1 or (WP_013257437.1 and WP_050762412.1)

22. Potassium transport out via proton antiport (periplasm) (Kt3pp)
   Potassium [cytosol] + H+ [periplasm] => H+ [cytosol] + Potassium [periplasm]
   Genes: WP_013256858.1 or WP_013258384.1 or WP_013259223.1